MapMan bin: Protein modification > glycosylation > N-linked glycosylation > oligosaccharyl transferase (OST) complex > component OST3/6
Species: Lotus japonicus
Database: MapMan bin assignment (MapMan store resource 543)
Identifier: 18.1.1.5.3
Parent bin: Protein modification > glycosylation > N-linked glycosylation > oligosaccharyl transferase (OST) complex

Genes assigned to this bin (1):
- lotjagi5g1v0317500
